L-histidine biosynthesis in Cyanidiococcus yangmingshanensis

Class: Amino-acid biosynthesis. Proteins placed by automatic annotation (unreviewed entries).

Sub-pathway: L-histidine from 5-phospho-alpha-D-ribose 1-diphosphate
Step 1 of 9: ATP phosphoribosyltransferase (EC 2.4.2.17). Genes: HIS1_1 (F1559_002709, A0A7J7IJJ0)
  1-(5-phospho-beta-D-ribosyl)-ATP + diphosphate = 5-phospho-alpha-D-ribose 1-diphosphate + ATP [RHEA:18473]
Step 2 of 9: phosphoribosyl-ATP diphosphatase (EC 3.6.1.31). Genes: F1559_004729 (A0A7J7IQH8)
  1-(5-phospho-beta-D-ribosyl)-ATP + H2O = 1-(5-phospho-beta-D-ribosyl)-5'-AMP + diphosphate + H(+) [RHEA:22828]
Step 3 of 9: phosphoribosyl-AMP cyclohydrolase (EC 3.5.4.19). Genes: HIS4 (F1559_004242, A0A7J7IMZ1)
  1-(5-phospho-beta-D-ribosyl)-5'-AMP + H2O = 1-(5-phospho-beta-D-ribosyl)-5-[(5-phospho-beta-D-ribosylamino)methylideneamino]imidazole-4-carboxamide [RHEA:20049]
Step 5 of 9: imidazole glycerol-phosphate synthase (EC 4.3.2.10). Genes: HIS7 (F1559_004179, A0A7J7INX3)
  5-[(5-phospho-1-deoxy-D-ribulos-1-ylimino)methylamino]-1-(5-phospho-beta-D-ribosyl)imidazole-4-carboxamide + L-glutamine = D-erythro-1-(imidazol-4-yl)glycerol 3-phosphate + 5-amino-1-(5-phospho-beta-D-ribosyl)imidazole-4-carboxamide + L-glutamate + H(+) [RHEA:24793]
Step 6 of 9: imidazoleglycerol-phosphate dehydratase (EC 4.2.1.19). Genes: HIS3 (F1559_004642, A0A7J7IPA4)
  D-erythro-1-(imidazol-4-yl)glycerol 3-phosphate = 3-(imidazol-4-yl)-2-oxopropyl phosphate + H2O [RHEA:11040]

Not placed at a step:
Other members. Genes: HIS1_2 (F1559_002725, A0A7J7IH76), HIS6 (F1559_001335, A0A7J7IJD6), F1559_001077 (A0A7J7IQD6)
